# Phenylalanine metabolism - Thermus aquaticus
KEGG pathway taq00360
Organism: Thermus aquaticus (Prokaryotes > Bacteria > Deinococcota > Thermus)
Derived from the reference map by orthology, which does not show that the pathway is active here.
Class: Metabolism > Amino acid metabolism

Phenylacetate degradation, phenylaxetate => acetyl-CoA/succinyl-CoA (module M00878, partly present):
Step 1: Phenylacetic acid => Phenylacetyl-CoA. ATP + Phenylacetic acid + CoA <=> AMP + Diphosphate + Phenylacetyl-CoA (R02539, EC 6.2.1.30). Catalysed by phenylacetate-CoA ligase: TO73_0994.
Step 2: Phenylacetyl-CoA => 2-(1,2-Epoxy-1,2-dihydrophenyl)acetyl-CoA. Phenylacetyl-CoA + Oxygen + NADPH + H+ <=> 2-(1,2-Epoxy-1,2-dihydrophenyl)acetyl-CoA + H2O + NADP+ (R09838, EC 1.14.13.149). Catalysed by ring-1,2-phenylacetyl-CoA epoxidase subunit PaaA: TO73_0987; ring-1,2-phenylacetyl-CoA epoxidase subunit PaaB: TO73_0988; ring-1,2-phenylacetyl-CoA epoxidase subunit PaaC: TO73_0989; ring-1,2-phenylacetyl-CoA epoxidase subunit PaaD: TO73_0990.
Step 3: 2-(1,2-Epoxy-1,2-dihydrophenyl)acetyl-CoA <=> 2-Oxepin-2(3H)-ylideneacetyl-CoA (R09837, EC 5.3.3.18). Catalysed by 2-(1,2-epoxy-1,2-dihydrophenyl)acetyl-CoA isomerase: TO73_0153.
Step 4: 2-Oxepin-2(3H)-ylideneacetyl-CoA => 3-Oxo-5,6-dehydrosuberyl-CoA semialdehyde. 2-Oxepin-2(3H)-ylideneacetyl-CoA + H2O <=> 3-Oxo-5,6-dehydrosuberyl-CoA semialdehyde (R09836, EC 3.3.2.12). Catalysed by oxepin-CoA hydrolase / 3-oxo-5,6-dehydrosuberyl-CoA semialdehyde dehydrogenase: TO73_0991.
Step 5: 3-Oxo-5,6-dehydrosuberyl-CoA semialdehyde => 3-Oxo-5,6-dehydrosuberyl-CoA. 3-Oxo-5,6-dehydrosuberyl-CoA semialdehyde + NADP+ + H2O <=> 3-Oxo-5,6-dehydrosuberyl-CoA + NADPH + H+ (R09820, EC 1.2.1.91). Catalysed by oxepin-CoA hydrolase / 3-oxo-5,6-dehydrosuberyl-CoA semialdehyde dehydrogenase: TO73_0991.
Step 6: 3-Oxo-5,6-dehydrosuberyl-CoA => 5-Carboxy-2-pentenoyl-CoA. 3-Oxo-5,6-dehydrosuberyl-CoA + CoA <=> 5-Carboxy-2-pentenoyl-CoA + Acetyl-CoA (R09839, EC 2.3.1.223). Catalysed by 2-(1,2-epoxy-1,2-dihydrophenyl)acetyl-CoA isomerase: TO73_0153.
Step 7: 5-Carboxy-2-pentenoyl-CoA => (3S)-3-Hydroxyadipyl-CoA. Reaction R06942. No gene is listed for this step.
Step 8: (3S)-3-Hydroxyadipyl-CoA => 3-Oxoadipyl-CoA. (3S)-3-Hydroxyadipyl-CoA + NAD+ <=> 3-Oxoadipyl-CoA + NADH + H+ (R06941, EC 1.1.1.157). Catalysed by 3-hydroxybutyryl-CoA dehydrogenase: TO73_1370.
Step 9: 3-Oxoadipyl-CoA => Succinyl-CoA. Reaction R00829. No gene is listed for this step.

Further reactions:
  trans-Cinnamate => cis-3-(3-Carboxyethenyl)-3,5-cyclohexadiene-1,2-diol. trans-Cinnamate + Oxygen + NADH + H+ <=> cis-3-(3-Carboxyethenyl)-3,5-cyclohexadiene-1,2-diol + NAD+ (R06783, EC 1.14.12.19). Catalysed by 3-phenylpropionate/trans-cinnamate dioxygenase ferredoxin component: TO73_0290.
  Phenylpropanoate => cis-3-(Carboxy-ethyl)-3,5-cyclo-hexadiene-1,2-diol. Phenylpropanoate + Oxygen + NADH + H+ <=> cis-3-(Carboxy-ethyl)-3,5-cyclo-hexadiene-1,2-diol + NAD+ (R06782, EC 1.14.12.19). Catalysed by 3-phenylpropionate/trans-cinnamate dioxygenase ferredoxin component: TO73_0290.
  Phenylacetyl-CoA => Phenylacetic acid. Phenylacetyl-CoA + H2O <=> Phenylacetic acid + CoA (R09840, EC 3.1.2.-). Catalysed by acyl-CoA thioesterase: TO73_0995.
  Phenylpyruvate <=> L-Phenylalanine. L-Phenylalanine + 2-Oxoglutarate <=> Phenylpyruvate + L-Glutamate (R00694, EC 2.6.1.1, 2.6.1.9). Catalysed by aspartate aminotransferase: TO73_2338; histidinol-phosphate aminotransferase: TO73_0861, TO73_1558.
